One subsystem of EMBL GEMs Streptomyces thermoautotrophicus UBT1, a genome-scale metabolic model of Streptomyces thermoautotrophicus UBT1: 3 reactions and 5 genes.
The model file names no subsystems; reactions are grouped by the subsystem or pathway that their identifiers have in BiGG, VMH, KEGG or MetaCyc, so a group may be only a fragment of its pathway.

1. Carbamate kinase, EC 2.7.2.2
   ATP + CO2 + Ammonium <=> ADP + Carbamoyl phosphate + 2 H+  (cytosol)
   Genes: WP_067068473.1 or WP_067070063.1

2. GLYCL 2, EC 2.1.2.10
   CO2 + 5,10-Methylenetetrahydrofolate + Nicotinamide adenine dinucleotide - reduced + Ammonium => Glycine + Nicotinamide adenine dinucleotide + 5,6,7,8-Tetrahydrofolate  (cytosol)
   Genes: WP_066892586.1

3. Carboxylic acid dissociation
   CO2 + H2O <=> Carbonic acid  (cytosol)
   Genes: WP_066884823.1 or WP_067070667.1

Genes: WP_067068473.1, WP_067070063.1, WP_066892586.1, WP_066884823.1, WP_067070667.1

Subsystem: Nitrogen metabolism